A KEGG organism pathway
Organism: Muribaculum intestinale (Prokaryotes > Bacteria > Bacteroidota > Muribaculum)
Derived from the reference map by orthology, which does not show that the pathway is active here.

Genes
* A4V02_08110: undecaprenyl-phosphate alpha-N-acetylglucosaminyl 1-phosphate transferase [K02851; EC 2.7.8.33, 2.7.8.35]

This pathway is O-Antigen repeat unit biosynthesis - Muribaculum intestinale.
KEGG pathway pary00542
Class: Metabolism > Glycan biosynthesis and metabolism

O-antigen is a repetitive glycan polymer synthesized as the most variable part in the lipopolysaccharide (LPS) biosynthesis (map00541). Structural diversity of O-antigen repeat units results from genetic diversity as summarized here for completely sequenced Escherichia coli genomes, many of which are for pathogenic strains.
